Cytoskeleton organisation > microfilament network > actin organisation > regulator protein (SCAB)
Anthoceros agrestis, MapMan bin assignment (PLAZA 5.0)

Identifier: 20.2.3.1
Parent bin: Cytoskeleton organisation > microfilament network > actin organisation

Genes assigned to this bin (1):
- AagrBONN_evm.TU.Sc2ySwM_344.3817
